MapMan bin: Protein homeostasis > ubiquitin-proteasome system > 26S proteasome > 20S core particle > beta-type components > component beta type-6
Species: Solanum lycopersicum
Database: MapMan bin assignment (PLAZA 5.0)
Identifier: 19.2.5.1.2.6
Parent bin: Protein homeostasis > ubiquitin-proteasome system > 26S proteasome > 20S core particle > beta-type components

Genes assigned to this bin (1):
- LOC101266585 (proteasome subunit beta type-1)
